L-proline degradation into L-glutamate in Flavobacterium chungangense

Class: Amino-acid degradation. Proteins placed by automatic annotation (unreviewed entries).

Sub-pathway: L-glutamate from L-proline
Step 2 of 2: L-glutamate gamma-semialdehyde dehydrogenase (EC 1.2.1.88). Genes: FLACHUCJ7_00339 (A0A6V6YNY7), FLACHUCJ7_01978 (A0A6V6YZ15)
  L-glutamate 5-semialdehyde + NAD(+) + H2O = L-glutamate + NADH + 2 H(+) [RHEA:30235]
